Polypeptide chain elongation in Mycolicibacterium fallax

Class: Protein biosynthesis. Proteins placed by automatic annotation (unreviewed entries).

Other members. Genes: efp (AWC04_05890, A0A1X1RH80)
